Cardiac hypertrophic response
Organism: Mus musculus. WikiPathways WP2795.
This pathway was inferred from Homo sapiens pathway WP2795.gpml (WP2795_r139973) with a 85.0% conversion rate.
Classified as: cardiac muscle cell; hypertrophic cardiomyopathy; hypertrophic cardiomyopathy pathway

Integrated schematic of the more extensively characterized intracellular signal-transduction pathways that coordinate the cardiac hypertrophic response.
During development and in response to physiological stimuli or pathological insults, the heart undergoes hypertrophic enlargement, which is characterized by an increase in the size of individual cardiac myocytes.

Proteins on this pathway have targeted assays available via the CPTAC Assay Portal.

Interactions (the order is not curated; it follows the arrows of the diagram):
1. (Nrg1, Egf, Igf1) leads to RTKs
2. RTKs leads to RAS:Rac1:ROH complex (inhibited by Pla2g2a)
3. RTKs leads to PLC
4. RTKs leads to PI3K
5. RAS:Rac1:ROH complex leads to Raf1
6. RAS:Rac1:ROH complex leads to Map3k1
7. RAS:Rac1:ROH complex leads to PI3K
8. Raf1 leads to Map2k2:Map2k1 complex
9. Map2k2:Map2k1 complex leads to Mapk3:Mapk1 complex
10. Mapk3:Mapk1 complex leads to Nfatc2 [nucleus]
11. Mapk3:Mapk1 complex leads to Transcription factors [nucleus]
12. Map3k1 leads to Map2k5
13. Map2k5 leads to Mapk7
14. Mapk7 leads to Transcription factors [nucleus]
15. PI3K leads to Pdpk1
16. Pdpk1 leads to (Akt1, Akt2)
17. (Akt1, Akt2) inhibits Transcription factors [nucleus]
18. (Akt1, Akt2) inhibits Gsk3b
19. (Akt1, Akt2) leads to Mtor
20. Gsk3b inhibits Transcription factors [nucleus]
21. Mtor leads to Protein Synthesis
22. PLC leads to Ins(1,4,5)P3
23. PLC leads to DAG
24. Ins(1,4,5)P3 leads to Ca²⁺
25. Ca²⁺ leads to Ppp3ca
26. Ca²⁺ leads to Prkca
27. Ca²⁺ leads to Calm1
28. Ppp3ca leads to Nfatc2
29. Nfatc2 leads to Nfatc2 [nucleus] (inhibited by Mapk14, Mapk8, Gsk3b)
30. Prkca leads to Prkd1
31. Prkca leads to Cellular Proteins
32. Prkca leads to (Hdac4, Hdac7, Hdac5, Hdac9)
33. Prkd1 leads to (Hdac4, Hdac7, Hdac5, Hdac9)
34. (Hdac4, Hdac7, Hdac5, Hdac9) inhibits Mef2a [nucleus]
35. (Hdac4, Hdac7, Hdac5, Hdac9) leads to (Hdac4, Hdac7, Hdac5, Hdac9) (dashed line)
36. Calm1 leads to CaMK
37. CaMK leads to (Hdac4, Hdac7, Hdac5, Hdac9)
38. DAG leads to Prkca
39. (Nppa, BNP) -- Guca1a
40. Guca1a leads to cGMP
41. cGMP leads to Prkg1
42. Prkg1 inhibits Nfatc2
43. (Endo-1, Ang-II, Catecholamines) -- GPCR
44. GPCR leads to PLC
45. Fgf2 leads to Fgfr2
46. Fgfr2 leads to RAS:Rac1:ROH complex
47. Stress leads to Map4k1
48. Stress leads to Map3k1
49. Map4k1 leads to Map3k1
50. Map3k1 leads to Map2k4:Gm49320 (Map2k7) complex
51. Map2k4:Gm49320 (Map2k7) complex leads to Mapk8
52. Mapk8 leads to Transcription factors [nucleus]
53. Map3k1 leads to (Map2k6, Map2k3)
54. (Map2k6, Map2k3) leads to Mapk14
55. Mapk14 leads to Transcription factors [nucleus]
56. Tgfb1 leads to Tgfbr1
57. Tgfbr1 leads to Map3k7
58. Map3k7 leads to Map3k1
59. Stretch leads to RAS:Rac1:ROH complex
60. Stretch leads to Map3k1 (promoted by GPCR)
61. Stretch leads to Map3k1
62. GPCR leads to PI3K
63. Tnf leads to Tnfrsf1a
64. Tnfrsf1a leads to Map3k14
65. Map3k14 leads to Ikbkb
66. Ikbkb leads to Ikbke:Nfkb1 complex
67. Ikbke:Nfkb1 complex leads to Nfkb1 [nucleus]
68. (Cdk7, Cdk9) leads to Pol II [nucleus]

Genes and proteins (54): Map3k14, Map3k1, Guca1a, Fgfr2, Map3k7, Calm1, Pla2g2a, Ppp3ca, Tgfbr1, Tnfrsf1a, Mef2a, Prkca, Prkd1, Nppa, Prkg1, Nfatc2, Map4k1, Mapk8, ras, Rac1, Raf1, Map2k2, Map2k1, Mapk3, Mapk1, Map2k4, Map2k7, Mapk7, Map2k5, Map2k6, Map2k3, Mapk14, Ikbkb, Ikbke, Nfkb1, Cdk7, Cdk9, Pdpk1, Akt1, Akt2, Gsk3b, Mtor, Tnf, Tgfb1, Nrg1, Egf, Igf1, Fgf2, Hdac4, Hdac7, Hdac5, Hdac9, Chuk, Ikbkg

Metabolites: Ca²⁺ (HMDB0000464), Ins(1,4,5)P3 (HMDB0001498), DAG (HMDB0007009), Ang-II (HMDB0001035), Catecholamines (CHEBI:33567), cGMP (HMDB0001314)

Diagram labels: G alpha-q/alpha-11; G-beta-gamma; Nucleus
References:
- Heineke J et al. (2006) Regulation of cardiac hypertrophy by intracellular signalling pathways. Nat Rev Mol Cell Biol. PMID 16936699